Pathway: Carbon fixation in photosynthetic organisms - Theileria parva
KEGG pathway tpv00710
Organism: Theileria parva (Eukaryotes > Protists > Alveolates > Apicomplexans)
The steps and any description are KEGG's general ones. This genome's genes are matched to them by orthology.
Class: Metabolism > Energy metabolism

C4-dicarboxylic acid cycle, phosphoenolpyruvate carboxykinase type (module M00170, partly present):
1. Phosphoenolpyruvate => Oxaloacetate. Reaction R00345. No gene is listed for this step.
2. Oxaloacetate <=> L-Aspartate. L-Aspartate + 2-Oxoglutarate <=> Oxaloacetate + L-Glutamate (R00355, EC 2.6.1.1). Catalysed by aspartate aminotransferase, cytoplasmic: TP02_0046.
3. L-Aspartate <=> Oxaloacetate. Reaction R00355 (TP02_0046), as in step 2 of module M00170.
4. Oxaloacetate => Phosphoenolpyruvate. ATP + Oxaloacetate <=> ADP + Phosphoenolpyruvate + CO2 (R00341, EC 4.1.1.49). Catalysed by phosphoenolpyruvate carboxykinase (ATP): TP01_0495.

Further reactions:
  3-Phospho-D-glycerate => 3-Phospho-D-glyceroyl phosphate. ATP + 3-Phospho-D-glycerate <=> ADP + 3-Phospho-D-glyceroyl phosphate (R01512, EC 2.7.2.3). Catalysed by phosphoglycerate kinase: TP01_0965.
  3-Phospho-D-glyceroyl phosphate => D-Glyceraldehyde 3-phosphate. D-Glyceraldehyde 3-phosphate + Orthophosphate + NAD+ <=> 3-Phospho-D-glyceroyl phosphate + NADH + H+ (R01061, EC 1.2.1.12). Catalysed by glyceraldehyde 3-phosphate dehydrogenase (phosphorylating): TP02_0858, TP04_0383.
  D-Glyceraldehyde 3-phosphate <=> Glycerone phosphate (R01015, EC 5.3.1.1). Catalysed by triosephosphate isomerase (TIM): TP04_0464, TP04_0676.
  D-Glyceraldehyde 3-phosphate + Glycerone phosphate => D-Fructose 1,6-bisphosphate. D-Fructose 1,6-bisphosphate <=> Glycerone phosphate + D-Glyceraldehyde 3-phosphate (R01068, EC 4.1.2.13). Catalysed by fructose-bisphosphate aldolase, class I: TP01_0101.
  D-Erythrose 4-phosphate + Glycerone phosphate => Sedoheptulose 1,7-bisphosphate. Sedoheptulose 1,7-bisphosphate <=> Glycerone phosphate + D-Erythrose 4-phosphate (R01829, EC 4.1.2.13). Catalysed by fructose-bisphosphate aldolase, class I: TP01_0101.
  D-Ribose 5-phosphate <=> D-Ribulose 5-phosphate (R01056, EC 5.3.1.6). Catalysed by ribose 5-phosphate isomerase A: TP03_0628.
